Organism: Rattus norvegicus (translated from human by orthology)
Evidence: text mining, prediction, high-throughput screens or automatic expansion of pathway diagrams; not curated as such by hand

Text-mined or predicted regulation:
- Transcription factors without a cited paper, each regulates transcription of [this gene product]: A0A8I5ZMQ8, A6IHU9 [PAZAR, DoRothEA confidence D]

Target: Crybb3
Identifier: P02524
Protein name: Beta-crystallin B3